# Ascorbate and aldarate metabolism - Helianthus annuus (common sunflower)
KEGG pathway han00053
Organism: Helianthus annuus (common sunflower) (Eukaryotes > Plants > Eudicots > Daisy family)
Projected from a reference pathway through KEGG orthologs, so not all of it need apply to this organism.
Class: Metabolism > Carbohydrate metabolism

Ascorbate biosynthesis, plants, fructose-6P => ascorbate (module M00114, complete in this genome)
(1) D-Fructose 6-phosphate => D-Mannose 6-phosphate. D-Mannose 6-phosphate <=> D-Fructose 6-phosphate (R00772, EC 5.3.1.8). Catalysed by mannose-6-phosphate isomerase: 110889802, 110895391, 110910896.
(2) D-Mannose 6-phosphate <=> D-Mannose 1-phosphate (R01818, EC 5.4.2.8). Catalysed by phosphomannomutase: 110864768, 110937672.
(3) D-Mannose 1-phosphate => GDP-mannose. GTP + D-Mannose 1-phosphate <=> Diphosphate + GDP-mannose (R00885, EC 2.7.7.13). Catalysed by mannose-1-phosphate guanylyltransferase: 110868868, 110877712, 110879258, 110879772, 110886497, 110913000, 110935880.
(4) GDP-mannose <=> GDP-L-galactose (R00889, EC 5.1.3.18). Catalysed by GDP-D-mannose 3', 5'-epimerase: 110900140, 110930994.
(5) GDP-L-galactose => beta-L-Galactose 1-phosphate. GDP-L-galactose + D-Mannose 1-phosphate <=> beta-L-Galactose 1-phosphate + GDP-mannose (R07678, EC 2.7.7.69). Catalysed by GDP-L-galactose phosphorylase: 110873602, 110910786, 110942108.
(6) beta-L-Galactose 1-phosphate => L-Galactose. beta-L-Galactose 1-phosphate + H2O <=> L-Galactose + Orthophosphate (R07674, EC 3.1.3.93). Catalysed by inositol-phosphate phosphatase / L-galactose 1-phosphate phosphatase: 110918067, 110923354, 110923355; inositol-phosphate phosphatase / L-galactose 1-phosphate phosphatase / histidinol-phosphatase: 110929164.
(7) L-Galactose => L-Galactono-1,4-lactone. L-Galactose + NAD+ <=> L-Galactono-1,4-lactone + NADH + H+ (R07675, EC 1.1.1.316). Catalysed by L-galactose dehydrogenase: 110877998.
(8) L-Galactono-1,4-lactone => Ascorbate. L-Galactono-1,4-lactone + 2 Ferricytochrome c <=> Ascorbate + 2 Ferrocytochrome c + 2 H+ (R00640, EC 1.3.2.3). Catalysed by L-galactono-1,4-lactone dehydrogenase: 110897681.

UDP-GlcA biosynthesis, myo-inositol => GlcA => UDP-GlcA (module M00994, complete in this genome)
(1) myo-Inositol => D-Glucuronate. myo-Inositol + Oxygen <=> D-Glucuronate + H2O (R01184, EC 1.13.99.1). Catalysed by inositol oxygenase: 110864941, 110899790, 110936771, 110936772.
(2) D-Glucuronate <=> D-Glucuronate 1-phosphate. ATP + D-Glucuronate <=> ADP + D-Glucuronate 1-phosphate (R01476, EC 2.7.1.43). Catalysed by glucuronokinase: 110921215, 110922084.
(3) D-Glucuronate 1-phosphate => UDP-glucuronate. UTP + D-Glucuronate 1-phosphate <=> Diphosphate + UDP-glucuronate (R01381, EC 2.7.7.64). Catalysed by UDP-sugar pyrophosphorylase: 110904244, 110927044.

UDP-GlcA/GalA biosynthesis, UDP-Glc => UDP-GlcA => UDP-GalA (module M00999, complete in this genome)
(1) UDP-glucose => UDP-glucuronate. UDP-glucose + H2O + 2 NAD+ <=> UDP-glucuronate + 2 NADH + 2 H+ (R00286, EC 1.1.1.22). Catalysed by UDPglucose 6-dehydrogenase: 110903910, 110911055, 110917291, 110921944, 110936167, 118480454, 118484944.
(2) UDP-glucuronate <=> UDP-D-galacturonate (R01385, EC 5.1.3.6). Catalysed by UDP-glucuronate 4-epimerase: 110900281, 110902246, 110908559, 110915639, 110917666, 110920258, 110920853, 110927277, 110928921, 110931105, 110940374, 118482729.

Further reactions
D-Glucuronate <=> L-Gulonate. L-Gulonate + NADP+ <=> D-Glucuronate + NADPH + H+ (R01481, EC 1.1.1.2). Catalysed by alcohol dehydrogenase (NADP+): 110884431, 110898831, 110918634, 110920939, 110926078, 110937996.
L-Gulono-1,4-lactone => L-xylo-Hexulonolactone. L-Gulono-1,4-lactone + Oxygen <=> L-xylo-Hexulonolactone + Hydrogen peroxide (R03184, EC 1.1.3.8). Catalysed by L-gulonolactone oxidase: 110874959, 110879630, 110879631, 110883880, 110900985.
D-Glucuronolactone <=> D-Glucarate. D-Glucuronolactone + NAD+ + 2 H2O <=> D-Glucarate + NADH + H+ (R02957, EC 1.2.1.3). Catalysed by aldehyde dehydrogenase (NAD+): 110868356, 110868532, 110879822, 110879823, 110889475, 110904044, 110904045, 110907491, 110916468, 110927106, 110941206; aldehyde dehydrogenase family 7 member A1: 110886479.
2,5-Dioxopentanoate <=> 2-Oxoglutarate. 2,5-Dioxopentanoate + NADP+ + H2O <=> 2-Oxoglutarate + NADPH + H+ (R00264, EC 1.2.1.3). Catalysed by aldehyde dehydrogenase (NAD+): 110868356, 110868532, 110879822, 110879823, 110889475, 110904044, 110904045, 110907491, 110916468, 110927106, 110941206.
Ascorbate => Dehydroascorbate. Oxygen + 2 Ascorbate <=> 2 Dehydroascorbate + 2 H2O (R00068, EC 1.10.3.3). Catalysed by L-ascorbate oxidase: 110890477, 110908650, 110912888.
Dehydroascorbate <=> Ascorbate. Dehydroascorbate + 2 Glutathione <=> Glutathione disulfide + Ascorbate (R01108, EC 1.8.5.1). Catalysed by glutathione dehydrogenase/transferase: 110872537, 110888227, 110893651, 110896725, 110909251, 110933878.
Monodehydroascorbate => Ascorbate. NAD+ + 2 Ascorbate <=> NADH + 2 Monodehydroascorbate + H+ (R00095, EC 1.6.5.4). Catalysed by monodehydroascorbate reductase (NADH): 110868650, 110895508, 110904060, 110911227, 110930440.
Ascorbate => Dehydroascorbate. Ascorbate + 2 Ferricytochrome c <=> Dehydroascorbate + 2 Ferrocytochrome c + 2 H+ (R07679, EC 1.3.2.3). Catalysed by L-galactono-1,4-lactone dehydrogenase: 110897681.
Ascorbate => Monodehydroascorbate. 2 Ascorbate + Hydrogen peroxide <=> 2 Monodehydroascorbate + 2 H2O (R09540, EC 1.11.1.11). Catalysed by L-ascorbate peroxidase: 110871293, 110898546, 110911573, 110911973, 110918963, 110926092, 110939906, 110941205.
GDP-mannose <=> GDP-L-gulose (R07672, EC 5.1.3.18). Catalysed by GDP-D-mannose 3', 5'-epimerase: 110900140, 110930994.
GDP-L-gulose <=> GDP-L-galactose (R07673, EC 5.1.3.-). Catalysed by GDP-D-mannose 3', 5'-epimerase: 110900140, 110930994.
L-Galactonate <=> D-Galacturonate. L-Galactonate + NADP+ <=> D-Galacturonate + NADPH + H+ (R07676, EC 1.1.1.365). Catalysed by D-galacturonate reductase: 110870024, 110872872, 110872873, 110872885, 110872886, 110894612, 110894613, 110894616, 110894617.

Compounds on the reference map, across all species
Pyruvate; 2-Oxoglutarate; UDP-glucose; Ascorbate; GDP-mannose; myo-Inositol; UDP-glucuronate; D-Glucuronate; D-Arabinose; D-Xylulose 5-phosphate; L-Arabinose; D-Galacturonate; 2,5-Dioxopentanoate; L-Arabinonate; D-Tagaturonate; UDP-D-galacturonate; 3-Dehydro-L-gulonate; D-Arabinono-1,4-lactone; 5-Dehydro-4-deoxy-D-glucarate; 2-Dehydro-3-deoxy-L-arabinonate; L-Gulonate; D-Glucarate; D-Arabinonate; D-Galactarate; L-Gulono-1,4-lactone; Monodehydroascorbate; L-Ribulose 5-phosphate; L-Arabinono-1,4-lactone; L-Galactono-1,4-lactone; 2-Hydroxy-3-oxopropanoate; Threonate; L-Galactose; GDP-L-galactose; D-Glucuronolactone; beta-D-Glucuronoside; 3-Dehydro-L-threonate; L-xylo-Hexulonolactone; L-Xylulose 5-phosphate; 2-Dehydro-3-deoxy-D-xylonate; 2-Dehydro-3-deoxy-D-glucarate; 1-Phospho-alpha-D-galacturonate; (4R,5S)-4,5,6-Trihydroxy-2,3-dioxohexanoate; D-Glucuronate 1-phosphate; L-Xylonate; L-Lyxonate; Dehydroascorbate; Dehydro-D-arabinono-1,4-lactone; 3-Dehydro-L-gulonate 6-phosphate; L-Gulose; L-Gulose 1-phosphate; GDP-L-gulose; beta-L-Galactose 1-phosphate; L-Galactonate; L-Ascorbate 6-phosphate; D-Galactaro-1,5-lactone; D-Galactaro-1,4-lactone; L-Galactono-1,5-lactone

Modules complete in this genome
Ascorbate biosynthesis, plants, fructose-6P => ascorbate (M00114)
UDP-GlcA/GalA biosynthesis, UDP-Glc => UDP-GlcA => UDP-GalA (M00999)
UDP-GlcA biosynthesis, myo-inositol => GlcA => UDP-GlcA (M00994)

Related pathways
Citrate cycle (TCA cycle); Pentose and glucuronate interconversions; Fructose and mannose metabolism; Amino sugar and nucleotide sugar metabolism; Glyoxylate and dicarboxylate metabolism
